Organism: Aeromonas molluscorum 848. Proteins placed by automatic annotation (unreviewed entries).

Member: glucose-1-phosphate adenylyltransferase (EC 2.7.7.27). Genes: glgC (G113_17652, R1F1T2), glgC (G113_05553, R1HCG0)
  alpha-D-glucose 1-phosphate + ATP + H(+) = ADP-alpha-D-glucose + diphosphate [RHEA:12120]
Member: starch synthase (EC 2.4.1.21). Genes: glgA (G113_05548, R1F8J7)
  [(1->4)-alpha-D-glucosyl](n) + ADP-alpha-D-glucose = [(1->4)-alpha-D-glucosyl](n+1) + ADP + H(+) [RHEA:18189]
Other members. Genes: glgB (G113_17563, R1F1H2)

Pathway: glycogen biosynthesis (glycan biosynthesis) in Aeromonas molluscorum 848.
